Energy Metabolism in Thiomicrorhabdus chilensis DSM 12352
Subsystem of EMBL GEMs Thiomicrorhabdus chilensis DSM 12352, a genome-scale metabolic model of Thiomicrorhabdus chilensis DSM 12352. It holds 3 reactions and 2 genes.
The model file names no subsystems; reactions are grouped by the subsystem or pathway that their identifiers have in BiGG, VMH, KEGG or MetaCyc, so a group may be only a fragment of its pathway.

1. Quinon:iron(III) oxidoreductase
   2 Fe3+ [extracellular space] + Ubiquinol [cytosol] → 2 Fe2+ [extracellular space] + 2 H+ [extracellular space] + Ubiquinone [cytosol]

2. Ferredoxin NADPH linked hydrogenase
   2 H2 + Nicotinamide adenine dinucleotide phosphate + Ferredoxin (oxidized form 4:2) ⇌ 3 H+ + Nicotinamide adenine dinucleotide phosphate - reduced + Ferredoxin (reduced form 4:2)  (cytosol)

3. NADH dehydrogenase
   3 H+ [cytosol] + Nicotinamide adenine dinucleotide - reduced [cytosol] + Ubiquinone [cytosol] → Nicotinamide adenine dinucleotide [cytosol] + 2 H+ [extracellular space] + Ubiquinol [cytosol]
   Genes: WP_028485709.1 or WP_028486882.1